Pathway: Amino sugar and nucleotide sugar metabolism - Peribacillus simplex
KEGG pathway bsj00520
Organism: Peribacillus simplex (Prokaryotes > Bacteria > Bacilli > Peribacillus)
The steps and any description are KEGG's general ones. This genome's genes are matched to them by orthology.
Class: Metabolism > Glycan biosynthesis and metabolism

[UDP-MurNAc biosynthesis, Fru-6P => UDP-MurNAc (module M00995, complete in this genome)]
1. D-Fructose 6-phosphate => D-Glucosamine 6-phosphate. L-Glutamine + D-Fructose 6-phosphate <=> L-Glutamate + D-Glucosamine 6-phosphate (R00768, EC 2.6.1.16). Catalysed by glutamine---fructose-6-phosphate transaminase (isomerizing): UP17_00995.
2. D-Glucosamine 6-phosphate <=> alpha-D-Glucosamine 1-phosphate. alpha-D-Glucosamine 1-phosphate <=> D-Glucosamine 6-phosphate (R02060, EC 5.4.2.10). Catalysed by phosphoglucosamine mutase: UP17_00990.
3. alpha-D-Glucosamine 1-phosphate => N-Acetyl-alpha-D-glucosamine 1-phosphate. Acetyl-CoA + alpha-D-Glucosamine 1-phosphate <=> CoA + N-Acetyl-alpha-D-glucosamine 1-phosphate (R05332, EC 2.3.1.157). Catalysed by bifunctional UDP-N-acetylglucosamine pyrophosphorylase / glucosamine-1-phosphate N-acetyltransferase: glmU (UP17_00290).
4. N-Acetyl-alpha-D-glucosamine 1-phosphate => UDP-N-acetyl-alpha-D-glucosamine. UTP + N-Acetyl-alpha-D-glucosamine 1-phosphate <=> Diphosphate + UDP-N-acetyl-alpha-D-glucosamine (R00416, EC 2.7.7.23). Catalysed by bifunctional UDP-N-acetylglucosamine pyrophosphorylase / glucosamine-1-phosphate N-acetyltransferase: glmU.
5. UDP-N-acetyl-alpha-D-glucosamine => UDP-N-acetyl-3-(1-carboxyvinyl)-D-glucosamine. Phosphoenolpyruvate + UDP-N-acetyl-alpha-D-glucosamine <=> UDP-N-acetyl-3-(1-carboxyvinyl)-D-glucosamine + Orthophosphate (R00660, EC 2.5.1.7). Catalysed by UDP-N-acetylglucosamine 1-carboxyvinyltransferase: UP17_24070, UP17_24275.
6. UDP-N-acetyl-3-(1-carboxyvinyl)-D-glucosamine => UDP-N-acetylmuramate. UDP-N-acetylmuramate + NAD+ <=> UDP-N-acetyl-3-(1-carboxyvinyl)-D-glucosamine + NADH + H+ (R03191, EC 1.3.1.98). Catalysed by UDP-N-acetylmuramate dehydrogenase: UP17_07320. Alternatively: UDP-N-acetylmuramate + NADP+ <=> UDP-N-acetyl-3-(1-carboxyvinyl)-D-glucosamine + NADPH + H+ (R03192, EC 1.3.1.98). Catalysed by UDP-N-acetylmuramate dehydrogenase: UP17_07320.

[UDP-Glc biosynthesis, Glc => UDP-Glc (module M00549, complete in this genome)]
1. alpha-D-Glucose => alpha-D-Glucose 6-phosphate. ATP + alpha-D-Glucose <=> ADP + alpha-D-Glucose 6-phosphate (R01786, EC 2.7.1.2). Catalysed by glucokinase: UP17_16455.
2. alpha-D-Glucose 6-phosphate <=> D-Glucose 1-phosphate. D-Glucose 1-phosphate <=> alpha-D-Glucose 6-phosphate (R00959, EC 5.4.2.2). Catalysed by phosphoglucomutase: UP17_12685, UP17_21585, UP17_04680.
3. D-Glucose 1-phosphate <=> UDP-glucose. UTP + D-Glucose 1-phosphate <=> Diphosphate + UDP-glucose (R00289, EC 2.7.7.9). Catalysed by UTP--glucose-1-phosphate uridylyltransferase: UP17_17230, UP17_21580, UP17_04490, UP17_12725.

[UDP-GlcA/GalA biosynthesis, UDP-Glc => UDP-GlcA => UDP-GalA (module M00999, complete in this genome)]
1. UDP-glucose => UDP-glucuronate. UDP-glucose + H2O + 2 NAD+ <=> UDP-glucuronate + 2 NADH + 2 H+ (R00286, EC 1.1.1.22). Catalysed by UDPglucose 6-dehydrogenase: UP17_12720.
2. UDP-glucuronate <=> UDP-D-galacturonate (R01385, EC 5.1.3.6). Catalysed by UDP-glucuronate 4-epimerase: UP17_12705.

[Further reactions]
- 1,6-Anhydro-N-acetyl-beta-muramate => N-Acetylmuramic acid 6-phosphate. ATP + 1,6-Anhydro-N-acetyl-beta-muramate + H2O <=> ADP + N-Acetylmuramic acid 6-phosphate (R12755, EC 2.7.1.170). Catalysed by anhydro-N-acetylmuramic acid kinase: UP17_14795.
- UDP-glucose <=> UDP-alpha-D-galactose (R00291, EC 5.1.3.2). Catalysed by UDP-glucose 4-epimerase: UP17_21575.
- D-Glucosamine 6-phosphate => D-Fructose 6-phosphate. D-Glucosamine 6-phosphate + H2O <=> D-Fructose 6-phosphate + Ammonia (R00765, EC 3.5.99.6). Catalysed by glucosamine-6-phosphate deaminase: UP17_01170.
- UDP-N-acetyl-alpha-D-glucosamine <=> UDP-N-acetyl-D-mannosamine (R00420, EC 5.1.3.14). Catalysed by UDP-N-acetylglucosamine 2-epimerase (non-hydrolysing): UP17_22060, UP17_13360, UP17_24190.
- N-Acetyl-D-mannosamine 6-phosphate <=> N-Acetyl-D-glucosamine 6-phosphate. N-Acetyl-D-glucosamine 6-phosphate <=> N-Acetyl-D-mannosamine 6-phosphate (R02087, EC 5.1.3.9). Catalysed by N-acylglucosamine-6-phosphate 2-epimerase: UP17_14900, UP17_20545.
- N-Acetyl-D-glucosamine 6-phosphate => D-Glucosamine 6-phosphate. N-Acetyl-D-glucosamine 6-phosphate + H2O <=> D-Glucosamine 6-phosphate + Acetate (R02059, EC 3.5.1.25). Catalysed by N-acetylglucosamine-6-phosphate deacetylase: UP17_01175.
- N-Acetyl-D-glucosamine => N-Acetyl-D-glucosamine 6-phosphate. Protein N(pi)-phospho-L-histidine + N-Acetyl-D-glucosamine <=> Protein histidine + N-Acetyl-D-glucosamine 6-phosphate (R05199, EC 2.7.1.193). Catalysed by sugar PTS system EIIA component: UP17_08535, UP17_20270; N-acetylglucosamine PTS system EIICBA or EIICB component: UP17_10720, UP17_01180.
- N-Acetylmuramic acid 6-phosphate <=> N-Acetyl-D-glucosamine 6-phosphate. (R)-Lactate + N-Acetyl-D-glucosamine 6-phosphate <=> N-Acetylmuramic acid 6-phosphate + H2O (R08555, EC 4.2.1.126). Catalysed by N-acetylmuramic acid 6-phosphate etherase: murQ (UP17_14785), murQ (UP17_10690).
- N-Acetylmuramate => N-Acetylmuramic acid 6-phosphate. N-Acetylmuramate + Protein N(pi)-phospho-L-histidine <=> N-Acetylmuramic acid 6-phosphate + Protein histidine (R08559, EC 2.7.1.192). Catalysed by sugar PTS system EIIA component: UP17_08535, UP17_20270.
- alpha-D-Glucose 6-phosphate <=> beta-D-Fructose 6-phosphate (R02740, EC 5.3.1.9). Catalysed by glucose-6-phosphate isomerase: UP17_22775.
- alpha-D-Glucose 6-phosphate <=> D-Fructose 6-phosphate (R13199, EC 5.3.1.9). Catalysed by glucose-6-phosphate isomerase: UP17_22775.
- D-Glucose 1-phosphate <=> ADP-glucose. ATP + D-Glucose 1-phosphate <=> Diphosphate + ADP-glucose (R00948, EC 2.7.7.27). Catalysed by glucose-1-phosphate adenylyltransferase: UP17_12870, glgC (UP17_12875).
- D-Mannose => D-Mannose 6-phosphate. Protein N(pi)-phospho-L-histidine + D-Mannose <=> Protein histidine + D-Mannose 6-phosphate (R02630, EC 2.7.1.191). Catalysed by mannose PTS system EIIA component: UP17_14915; mannose PTS system EIID component: UP17_14905.
- D-Fructose => D-Fructose 6-phosphate. ATP + D-Fructose <=> ADP + D-Fructose 6-phosphate (R00760, EC 2.7.1.4). Catalysed by fructokinase: UP17_08530, UP17_13675.
- D-Glucose => alpha-D-Glucose 6-phosphate. Protein N(pi)-phospho-L-histidine + D-Glucose <=> Protein histidine + alpha-D-Glucose 6-phosphate (R02738, EC 2.7.1.199). Catalysed by sugar PTS system EIIA component: UP17_08535, UP17_20270; maltose/glucose PTS system EIICB component: UP17_20540; glucose PTS system EIICBA or EIICB component: UP17_01885.

[Other genes on the map]
- UP17_22045: UDP-N-acetyl-D-mannosamine dehydrogenase [K02472; EC 1.1.1.336]
- UP17_13355: UDP-N-acetylglucosamine 4,6-dehydratase [K15894; EC 4.2.1.115]

[Modules complete in this genome]
- UDP-Glc biosynthesis, Glc => UDP-Glc (M00549)
- UDP-GlcNAc biosynthesis, prokaryotes, Fru-6P => UDP-GlcNAc (M00909)
- UDP-MurNAc biosynthesis, Fru-6P => UDP-MurNAc (M00995)
- UDP-GlcA/GalA biosynthesis, UDP-Glc => UDP-GlcA => UDP-GalA (M00999)
